Organism: Spirodela polyrhiza
Source: MapMan bin assignment (PLAZA 5.0)

Factor (1):
Spipo3G0023500

Factor (1):
Spipo6G0018900

Factor (1):
Spipo4G0096800

Factor (1):
Spipo4G0027100

MapMan bin: RNA biosynthesis > RNA polymerase II-dependent transcription > RNA polymerase-II assembly and nuclear import
Identifier: 15.3.1
Parent bin: RNA biosynthesis > RNA polymerase II-dependent transcription
Child terms with annotated genes: RNA biosynthesis > RNA polymerase II-dependent transcription > RNA polymerase-II assembly and nuclear import > assembly factor (RPAP3) (1); RNA biosynthesis > RNA polymerase II-dependent transcription > RNA polymerase-II assembly and nuclear import > nuclear import factor (RIMA) (1); RNA biosynthesis > RNA polymerase II-dependent transcription > RNA polymerase-II assembly and nuclear import > nuclear import factor (GPN2/QQT1) (1); RNA biosynthesis > RNA polymerase II-dependent transcription > RNA polymerase-II assembly and nuclear import > nuclear import factor (GPN3) (1)
